# Tryptophan metabolism - Blautia pseudococcoides
KEGG pathway byl00380
Organism: Blautia pseudococcoides (Prokaryotes > Bacteria > Clostridia > Blautia)
Projected from a reference pathway through KEGG orthologs, so not all of it need apply to this organism.
Class: Metabolism > Amino acid metabolism

Reactions:
* L-Formylkynurenine => L-Kynurenine. L-Formylkynurenine + H2O <=> Formate + L-Kynurenine (R01959, EC 3.5.1.9). Catalysed by arylformamidase: A4V09_04640.
* Indole-3-acetaldehyde => Indole-3-acetate. Indole-3-acetaldehyde + NAD+ + H2O <=> Indole-3-acetate + NADH + H+ (R02678, EC 1.2.1.3). Catalysed by aldehyde dehydrogenase (NAD+): A4V09_09965.
* (Indol-3-yl)acetamide => Indole-3-acetate. (Indol-3-yl)acetamide + H2O <=> Indole-3-acetate + Ammonia (R03096, EC 3.5.1.4). Catalysed by amidase: A4V09_07510, A4V09_20970.
* Formylanthranilate => Anthranilate. Formylanthranilate + H2O <=> Formate + Anthranilate (R00988, EC 3.5.1.9). Catalysed by arylformamidase: A4V09_04640.
* 5-Hydroxy-N-formylkynurenine => 5-Hydroxykynurenine. 5-Hydroxy-N-formylkynurenine + H2O <=> 5-Hydroxykynurenine + Formate (R04911, EC 3.5.1.9). Catalysed by arylformamidase: A4V09_04640.
* 5-Hydroxyindoleacetaldehyde => 5-Hydroxyindoleacetate. 5-Hydroxyindoleacetaldehyde + NAD+ + H2O <=> 5-Hydroxyindoleacetate + H+ + NADH (R04903, EC 1.2.1.3). Catalysed by aldehyde dehydrogenase (NAD+): A4V09_09965.
